Tetrahydrofolate biosynthesis II

Organism: Actinidia chinensis
Source: Plant Reactome R-ACH-1119523; GO: tetrahydrofolate biosynthetic process (GO:0046654)

Inferred computationally, by protein orthology, from the curated rice pathway; names of forms and residue numbers follow that pathway's proteins.

Parent pathway: Cofactor biosyntheses

Steps, following the curated links (steps without a link are placed after those that make their inputs):

Step 1. dihydroneopterin aldolase
Reaction: dihydroneopterin => glycolaldehyde + 6-hydroxymethyl-dihydropterin
Compartment: cytosol
Catalyst: CEY00_Acc22990, dihydroneopterin aldolase activity (EC 4.1.2.25)
Where:
  dihydroneopterin = 7,8-dihydroneopterin
Next: step 2

Step 2. 2-amino-4-hydroxy-6-hydroxymethyldihydropteridine pyrophosphokinase
Reaction: 6-hydroxymethyl-dihydropterin + ATP => 2-amino-4-hydroxy-6-hydroxymethyl-7,8-dihydropteridine diphosphate + AMP
Compartment: cytosol
Catalyst: CEY00_Acc07091, 2-amino-4-hydroxy-6-hydroxymethyldihydropteridine diphosphokinase activity (EC 2.7.6.3)
Where:
  2-amino-4-hydroxy-6-hydroxymethyl-7,8-dihydropteridine diphosphate = (2-amino-4-hydroxy-7,8-dihydropteridin-6-yl)methyl trihydrogen diphosphate
Next: step 3

Step 3. Dihydropteroate synthase
Reaction: ABENZ + 2-amino-4-hydroxy-6-hydroxymethyl-7,8-dihydropteridine diphosphate => 7,8-dihydropteroate + PPi
Compartment: cytosol
Catalyst: dihydropteroate synthase, dihydropteroate synthase activity (EC 2.5.1.15)
Where:
  ABENZ = 4-aminobenzoic acid
  7,8-dihydropteroate = 7,8-dihydropteroic acid
  dihydropteroate synthase = any of CEY00_Acc07091, Homologues of vacuolar protein-sorting protein bro1 (LOC_OS10G35250.1)
  Homologues of vacuolar protein-sorting protein bro1 (LOC_OS10G35250.1) = any of CEY00_Acc28447, CEY00_Acc11365

Step 4. dihydrofolate reductase
Reaction: DHF + NADPH + H+ => NADP+ + THF
Compartment: cytosol
Catalyst: Homologues of bifunctional dihydrofolate reductase-thymidylate synthase (LOC_OS12G26060.1), dihydrofolate reductase activity (EC 1.5.1.3)
Where:
  DHF = dihydrofolate(2-)
  THF = (6S)-5,6,7,8-tetrahydrofolate(2-)
  Homologues of bifunctional dihydrofolate reductase-thymidylate synthase (LOC_OS12G26060.1) = any of CEY00_Acc11118, CEY00_Acc07062
Next: step 6, step 5
Leads on, in another pathway, to: Glycine hydroxymethyltransferase (in Glycine biosynthesis I); Glycine hydroxymethyltransferase II (in Folate polyglutamylation I)

Step 5. tetrahydrofolate synthase
Reaction: ATP + L-Glu + THF => ADP + Pi + THF-L-glutamate
Compartment: cytosol
Catalyst: tetrahydrofolate synthase, tetrahydrofolylpolyglutamate synthase activity (EC 6.3.2.17)
Where:
  L-Glu = L-glutamate(1-)
  THF-L-glutamate = 5,6,7,8-tetrahydrofolyl-L-glutamic acid
  tetrahydrofolate synthase = any of CEY00_Acc27754, CEY00_Acc20020

Step 6. folylpolyglutamate synthetase
Reaction: ATP + a tetrahydrofolate polyglutamate + L-Glu => ADP + Pi + a tetrahydrofolate polyglutamate
Compartment: cytosol
Catalyst: tetrahydrofolate synthase, tetrahydrofolylpolyglutamate synthase activity (EC 6.3.2.17)
Follows, from another pathway: Glycine hydroxymethyltransferase (in Glycine biosynthesis I)

Step 7. an N10-formyl-tetrahydrofolate+ADP+phosphate->a tetrahydrofolate polyglutamate+ATP+formate
Reaction: an N10-formyl-tetrahydrofolate + ADP + Pi => a tetrahydrofolate polyglutamate + ATP + HCOOH
Compartment: cytosol
Catalyst: Homologues of formate--tetrahydrofolate ligase (LOC_OS09G27420.1)
Where:
  HCOOH = formate
  Homologues of formate--tetrahydrofolate ligase (LOC_OS09G27420.1) = any of CEY00_Acc15083, CEY00_Acc26131

Members (10): CEY00_Acc07062, CEY00_Acc07091, CEY00_Acc11118, CEY00_Acc11365, CEY00_Acc15083, CEY00_Acc20020, CEY00_Acc22990, CEY00_Acc26131, CEY00_Acc27754, CEY00_Acc28447